Organism: Manihot esculenta
Source: MapMan bin assignment (MapMan store resource 540)

Genes assigned to this bin (2):
- LOC110601765 (IAA-alanine resistance protein 1)
- manes.17g089500

MapMan bin: Solute transport > carrier-mediated transport > ZIP family > metal cation transporter (IAR)
Identifier: 24.2.11.3
Parent bin: Solute transport > carrier-mediated transport > ZIP family
